tRNA modification in Minwuia IMCC3009

Genome GCF_029909415.1 (Alphaproteobacteria); 35 of 67 orthologous groups present.

- DusA, tRNA-dihydrouridine synthase (COG0042; EC 1.3.1.91): QGV55_RS01015 (WP_281023708.1, 335 aa), QGV55_RS08635 (WP_281017227.1, 331 aa)
- MiaA, tRNA A37 N6-isopentenylltransferase MiaA (COG0324; EC 2.5.1.75): QGV55_RS07555 (WP_281017445.1, 322 aa)
- MiaB, tRNA A37 methylthiotransferase MiaB (COG0621; EC 2.8.4.3): QGV55_RS06400 (WP_281017682.1, 454 aa), QGV55_RS08865 (WP_281017181.1, 449 aa), QGV55_RS09680 (WP_281017019.1, 414 aa)
- TsaB, tRNA A37 threonylcarbamoyladenosine modification protein TsaB (COG1214): QGV55_RS06380 (WP_281017687.1, 221 aa)
- TsaC, tRNA A37 threonylcarbamoyladenosine synthetase subunit TsaC/SUA5/YrdC (COG0009; EC 2.7.7.87): QGV55_RS12180 (WP_281016534.1, 319 aa)
- TsaD, tRNA A37 threonylcarbamoyltransferase TsaD (COG0533; EC 2.3.1.234): QGV55_RS11165 (WP_281016736.1, 352 aa)
- TsaE, tRNA A37 threonylcarbamoyladenosine biosynthesis protein TsaE (COG0802): QGV55_RS15570 (WP_281019734.1, 150 aa)
- TrmB, tRNA G46 N7-methylase TrmB (COG0220; EC 2.1.1.33): QGV55_RS06435 (WP_281017675.1, 232 aa)
- TrmD, tRNA G37 N-methylase TrmD (COG0336; EC 2.1.1.228): QGV55_RS02305 (WP_281018487.1, 235 aa)
- MnmA, tRNA U34 2-thiouridine synthase MnmA/TrmU, contains the PP-loop ATPase domain (COG0482; EC 2.8.1.13): QGV55_RS08465 (WP_281017261.1, 379 aa)
- MnmE, tRNA U34 5-carboxymethylaminomethyl modifying GTPase MnmE/TrmE (COG0486): QGV55_RS18025 (WP_281019855.1, 445 aa)
- MnmG, tRNA U34 5-carboxymethylaminomethyl modifying enzyme MnmG/GidA (COG0445): QGV55_RS18020 (WP_281019251.1, 632 aa)
- PcnB, tRNA nucleotidyltransferase/poly(A) polymerase (COG0617; EC 2.7.7.72): QGV55_RS07270 (WP_281017500.1, 420 aa)
- QueA, S-adenosylmethionine:tRNA-ribosyltransferase-isomerase (queuine synthetase) (COG0809; EC 2.4.99.17): QGV55_RS05525 (WP_281017847.1, 345 aa)
- QueC, 7-cyano-7-deazaguanine synthase (queuosine biosynthesis) (COG0603; EC 6.3.4.20): QGV55_RS01145 (WP_281018716.1, 232 aa)
- QueFC, NADPH-dependent 7-cyano-7-deazaguanine reductase QueF, C-terminal domain (COG0780; EC 1.7.1.13): QGV55_RS01980 (WP_281018550.1, 149 aa)
- QueG, Epoxyqueuosine reductase QueG (queuosine biosynthesis) (COG1600; EC 1.17.99.6): QGV55_RS01120 (WP_281018721.1, 389 aa), QGV55_RS06750 (WP_281017613.1, 213 aa), QGV55_RS14870 (WP_281015998.1, 326 aa)
- SpoU, tRNA G18 (ribose-2'-O)-methylase SpoU (COG0566; EC 2.1.1.34): QGV55_RS00340 (WP_281018874.1, 190 aa), QGV55_RS14040 (WP_281016162.1, 420 aa)
- TadA, tRNA(Arg) A34 adenosine deaminase TadA (COG0590; EC 3.5.4.33): QGV55_RS09800 (WP_281016995.1, 154 aa)
- RluF, tRNA(Tyr)-35 pseudouridylate synthase RluF (COG1187): QGV55_RS16795 (WP_281019490.1, 251 aa)
- Tgt, Queuine/archaeosine tRNA-ribosyltransferase (COG0343; EC 2.4.2.29): QGV55_RS05530 (WP_281017846.1, 378 aa)
- TilS, tRNA(Ile)-lysidine synthase TilS/MesJ or tRNA-C32 2-thiocytidine synthase TtcA (COG0037; EC 6.3.4.19;EC 2.8.1.-): QGV55_RS07850 (WP_281017383.1, 403 aa), QGV55_RS12400 (WP_281016472.1, 364 aa), QGV55_RS12460 (WP_281016460.1, 392 aa)
- Trm4, tRNA-C34 or C48 C5-methylase Trm4/Trm9 (COG0144; EC:2.1.1.229;EC 2.1.1.-): QGV55_RS01735 (WP_281018599.1, 437 aa), QGV55_RS09465 (WP_281017061.1, 432 aa)
- Trm7, tRNA-C32/G34 (ribose-2'-O)-methylase Trm7 (COG0293; EC 2.1.1.205): QGV55_RS06130 (WP_281017737.1, 236 aa)
- TrmA, tRNA/tmRNA/rRNA uracil-C5-methylase, TrmA/RlmC/RlmD family (COG2265; EC 2.1.1.35;EC 2.1.1.189;EC 2.1.1.190): QGV55_RS02165 (WP_281018514.1, 433 aa)
- TrmFO, Folate-dependent tRNA-U54 methylase TrmFO/GidA (COG1206; EC 2.1.1.74): QGV55_RS00825 (WP_281018779.1, 454 aa)
- TrmJ, tRNA-C32,U32 (ribose-2'-O)-methylase TrmJ or a related methyltransferase (COG0565; EC 2.1.1.200): QGV55_RS00950 (WP_281018755.1, 259 aa)
- Dcm, tRNA-C38 C5-methylase DNMT2/TRDMT1 (COG0270; EC 2.1.1.204): QGV55_RS05545 (WP_281023715.1, 467 aa)
- CmoM, tRNA-U34 5-carboxymethoxyuridine methylase CmoM (COG2227; EC:2.1.1.-): QGV55_RS05165 (WP_281017914.1, 309 aa), QGV55_RS07265 (WP_281017501.1, 211 aa), QGV55_RS10930 (WP_281016770.1, 246 aa), QGV55_RS15590 (WP_281019730.1, 283 aa)
- TapT, tRNA-U47 aminocarboxypropyltransferase TapT (COG1187; EC:2.5.1.25): QGV55_RS16795 (WP_281019490.1, 251 aa)
- TrmL, tRNA(Leu) C34 or U34 (ribose-2'-O)-methylase TrmL, contains SPOUT domain (COG0219; EC 2.1.1.207): QGV55_RS08375 (WP_281017279.1, 146 aa)
- TrmN6, tRNA1(Val) A37 N6-methylase TrmN6 (COG4123; EC 2.1.1.223): QGV55_RS08065 (WP_281017341.1, 243 aa)
- TrmR, tRNA 5-hydroxyU34 O-methylase TrmR/YrrM (COG4122; EC 2.1.1.-): QGV55_RS12290 (WP_281016510.1, 218 aa)
- TruA, tRNA-U38,U39,U40 pseudouridine synthase TruA (COG0101; EC 5.4.99.12): QGV55_RS13705 (WP_281016224.1, 254 aa)
- TruB, tRNA-U55 pseudouridine synthase TruB (COG0130; EC 5.4.99.25): QGV55_RS06465 (WP_281017669.1, 301 aa)
Not found in this genome: MiaE (COG4445), TcdA (COG1179), Bud32 (COG3642), Pcc1 (COG2892), Trm11 (COG1041), MnmC (COG4121), QueD (COG0720), QueE (COG0602), CCA1 (COG1746), Cgi121 (COG1617), Gcd14 (COG2519), Pus10 (COG1258), SEN2 (COG1676), SelU (COG2603), Tan1 (COG1818), Thg1 (COG4021), TiaS (COG1571), TmcA (COG1444), TmcAL (COG1323), Trl1 (COG5324), Trm5 (COG2520), CmoB (COG0500), TrmK (COG2384), TrmO (COG1720), TrmY (COG1901), Trm1 (COG1867), Trm10 (COG2419), Trm14 (COG0116), TruD (COG0585), Tyw1 (COG0731), Tyw3 (COG1590),  (COG2117)
